A KEGG organism pathway
Organism: Castor canadensis (American beaver) (Eukaryotes > Animals > Mammals > Rodents)
Genes are placed on KEGG's reference pathway by orthology. The organism may not use every step.

Interactions and regulation (reference wiring, genes placed by orthology)
  Nos1 is linked to Gucy1a1 group (Gucy1a1, Gucy1a2, Gucy1b1, 109681095 [GUCY1B]) and Hras/Kras/Nras via Nitric oxide.
  Hras/Kras/Nras activates Braf group (Braf, Raf1, Araf, 109682021 [BRAF]).
  Braf group activates Map2k1/Map2k2.
  Map2k1/Map2k2 activates Mapk3/Mapk1.
  Mapk3/Mapk1 activates Pla2g4d group (Pla2g4d, Pla2g4f, Pla2g4a, Pla2g4e, 109697572 [PLA2G4], 109697577 [PLA2G4], 109697580 [PLA2G4], 109697581 [PLA2G4]).
  Pla2g4d group is linked to Prkca/Prkcb/Prkcg via Arachidonate.
  Prkca/Prkcb/Prkcg is linked to Cacna1a via Calcium cation.
  Cacna1a is linked to Calcium cation via Prkca/Prkcb/Prkcg.
  Gucy1a1 group is linked to Prkg2 via 3',5'-Cyclic GMP.
  Prkg2 activates Ppp1r17.
  Ppp1r17 inhibits Ppp2r1b group (Ppp2r1b, Ppp2r1a, Ppp2ca, Ppp2cb).
  Ppp2r1b group inhibits Map2k1/Map2k2, Mapk3/Mapk1 and Prkca/Prkcb/Prkcg.
  Grid2 is linked to L-Glutamate (relation type not given).
  Gna12 group (Gna12, Gnaz, Gnai3, Gnai2, Gnai1, Gnas, Gna13, 109692786 [GNAS]) activates Pla2g4d group.
  Gnaq group (Gnaq, Gna11, 109699980 [GNAQ], 109700025 [GNAQ]) activates Plcb3/Plcb1/Plcb2.
  Plcb3/Plcb1/Plcb2 is linked to Prkca/Prkcb/Prkcg via Diacylglycerol.
  Plcb3/Plcb1/Plcb2 is linked to Itpr1 group (Itpr1, Itpr2, Itpr3, 109674831 [ITPR2]) via D-myo-Inositol 1,4,5-trisphosphate.
  Gria1/Gria2 is linked to L-Glutamate (relation type not given).
  Gria1/Gria2 activates Lyn.
  Lyn activates Prkca/Prkcb/Prkcg.
  Ryr1 is linked to Calcium cation and Cacna1a via Prkca/Prkcb/Prkcg.
  Crh activates Crhr1.
  Crhr1 activates Gna12 group.
  Igf1/109677734 [IGF1] activates Igf1r.
  Igf1r activates Gna12 group.

Genes
  Prkca (109687351): protein kinase C alpha type isoform X1 [K02677; EC 2.7.11.13]
  Hras (109698042): GTPase HRas isoform X1 [K02833]
  Ppp2r1b (109687790): LOW QUALITY PROTEIN: serine/threonine-protein phosphatase 2A 65 kDa regulatory subunit A beta isoform [K03456]
  Ppp2r1a (109699358): serine/threonine-protein phosphatase 2A 65 kDa regulatory subunit A alpha isoform [K03456]
  Cacna1a (109681262): LOW QUALITY PROTEIN: voltage-dependent P/Q-type calcium channel subunit alpha-1A [K04344]
  Gna12 (109683409): guanine nucleotide-binding protein subunit alpha-12 [K04346]
  109682021: serine\/threonine-protein kinase B-raf isoform X1 [K04365; EC 2.7.11.1]
  Braf (109698982): LOW QUALITY PROTEIN: serine\/threonine-protein kinase B-raf-like [K04365; EC 2.7.11.1]
  Raf1 (109694940): RAF proto-oncogene serine/threonine-protein kinase isoform X1 [K04366; EC 2.7.11.1]
  Map2k1 (109687824): dual specificity mitogen-activated protein kinase kinase 1 isoform X1 [K04368; EC 2.7.12.2]
  Map2k2 (109687808): dual specificity mitogen-activated protein kinase kinase 2 isoform X1 [K04369; EC 2.7.12.2]
  Mapk3 (109683259): mitogen-activated protein kinase 3 [K04371; EC 2.7.11.24]
  Mapk1 (109684381): mitogen-activated protein kinase 1 isoform X1 [K04371; EC 2.7.11.24]
  Ppp2ca (109689490): serine/threonine-protein phosphatase 2A catalytic subunit alpha isoform [K04382; EC 3.1.3.16]
  Ppp2cb (109692163): serine/threonine-protein phosphatase 2A catalytic subunit beta isoform [K04382; EC 3.1.3.16]
  Gnaz (109698317): guanine nucleotide-binding protein G(z) subunit alpha [K04535]
  Crhr1 (109684802): corticotropin-releasing factor receptor 1 isoform X1 [K04578]
  Gnai3 (109688838): guanine nucleotide-binding protein G(k) subunit alpha [K04630]
  Gnai2 (109693226): guanine nucleotide-binding protein G(i) subunit alpha-2 [K04630]
  Gnai1 (109702253): guanine nucleotide-binding protein G(i) subunit alpha-1 [K04630]
  Gnas (109692784): guanine nucleotide-binding protein G(s) subunit alpha isoforms XLas isoform X1 [K04632]
  109692786: guanine nucleotide-binding protein G(s) subunit alpha [K04632]
  109699980: guanine nucleotide-binding protein G(q) subunit alpha [K04634]
  Gnaq (109699997): guanine nucleotide-binding protein G(q) subunit alpha [K04634]
  109700025: guanine nucleotide-binding protein G(q) subunit alpha [K04634]
  Gna11 (109691040): guanine nucleotide-binding protein subunit alpha-11 [K04635]
  Gna13 (109696711): guanine nucleotide-binding protein subunit alpha-13 [K04639]
  Itpr1 (109699340): inositol 1,4,5-trisphosphate receptor type 1 isoform X1 [K04958]
  109674831: inositol 1,4,5-trisphosphate receptor type 2 [K04959]
  Itpr2 (109687056): LOW QUALITY PROTEIN: inositol 1,4,5-trisphosphate receptor type 2-like [K04959]
  Itpr3 (109686691): LOW QUALITY PROTEIN: inositol 1,4,5-trisphosphate receptor type 3 [K04960]
  Ryr1 (109695821): LOW QUALITY PROTEIN: ryanodine receptor 1 [K04961]
  Igf1r (109687530): insulin-like growth factor 1 receptor [K05087; EC 2.7.10.1]
  Gria1 (109677813): glutamate receptor 1 [K05197]
  Gria2 (109677927): glutamate receptor 2 isoform X1 [K05198]
  Grid2 (109677608): glutamate receptor ionotropic, delta-2 [K05207]
  Crh (109701314): corticotropin-releasing hormone [K05256]
  109677734: insulin-like growth factor 1 [K05459]
  Igf1 (109697466): insulin-like growth factor I [K05459]
  Lyn (109696666): tyrosine-protein kinase Lyn isoform X1 [K05854; EC 2.7.10.2]
  Plcb3 (109683285): 1-phosphatidylinositol 4,5-bisphosphate phosphodiesterase beta-3 [K05858; EC 3.1.4.11]
  Plcb1 (109684223): 1-phosphatidylinositol 4,5-bisphosphate phosphodiesterase beta-1 [K05858; EC 3.1.4.11]
  Plcb2 (109701244): 1-phosphatidylinositol 4,5-bisphosphate phosphodiesterase beta-2 [K05858; EC 3.1.4.11]
  Kras (109687060): GTPase KRas [K07827]
  Nras (109696062): GTPase NRas [K07828]
  Ppp1r17 (109679026): protein phosphatase 1 regulatory subunit 17 [K08067]
  Araf (109696670): serine/threonine-protein kinase A-Raf [K08845; EC 2.7.11.1]
  Gucy1a1 (109676102): guanylate cyclase soluble subunit alpha-3 isoform X1 [K12318; EC 4.6.1.2]
  Gucy1a2 (109684240): guanylate cyclase soluble subunit alpha-2 [K12318; EC 4.6.1.2]
  109681095: LOW QUALITY PROTEIN: guanylate cyclase soluble subunit beta-2-like [K12319; EC 4.6.1.2]
  Gucy1b1 (109683638): guanylate cyclase soluble subunit beta-1 [K12319; EC 4.6.1.2]
  Nos1 (109686387): LOW QUALITY PROTEIN: nitric oxide synthase, brain [K13240; EC 1.14.13.39]
  Pla2g4d (109678488): LOW QUALITY PROTEIN: cytosolic phospholipase A2 delta [K16342; EC 3.1.1.4]
  Pla2g4f (109682660): LOW QUALITY PROTEIN: cytosolic phospholipase A2 zeta [K16342; EC 3.1.1.4]
  Pla2g4a (109685136): cytosolic phospholipase A2 [K16342; EC 3.1.1.4]
  Pla2g4e (109693126): cytosolic phospholipase A2 epsilon [K16342; EC 3.1.1.4]
  109697572: cytosolic phospholipase A2 gamma-like isoform X1 [K16342; EC 3.1.1.4]
  109697577: cytosolic phospholipase A2 gamma-like [K16342; EC 3.1.1.4]
  109697580: cytosolic phospholipase A2 gamma-like [K16342; EC 3.1.1.4]
  109697581: cytosolic phospholipase A2 gamma-like [K16342; EC 3.1.1.4]
  Prkg2 (109702659): cGMP-dependent protein kinase 2 isoform X1 [K19477; EC 2.7.11.12]
  Prkcb (109683738): protein kinase C beta type [K19662; EC 2.7.11.13]
  Prkcg (109693140): protein kinase C gamma type isoform X1 [K19663; EC 2.7.11.13]

Name of this pathway: Long-term depression - Castor canadensis (American beaver)
KEGG pathway ccan04730
Class: Organismal Systems > Nervous system
